MapMan bin: External stimuli response > pathogen > defense mechanisms > WRKY33-dependent plant immunity > transcription factor (WRKY33)
Species: Actinidia chinensis
Database: MapMan bin assignment (PLAZA 5.0)
Identifier: 26.9.3.3.1
Parent bin: External stimuli response > pathogen > defense mechanisms > WRKY33-dependent plant immunity

Genes assigned to this bin (4):
Actinidia11544, Actinidia23189, Actinidia32602, Actinidia34481
